Organism: Baumannia cicadellinicola Hc Homalodisca coagulata, genome GCF_000013185.1 (Gammaproteobacteria); 2 of 12 orthologous groups of one pathway present.

- DapF, Diaminopimelate epimerase (COG0253; EC 5.1.1.7): BCI_RS00620 (WP_011520327.1, 274 aa)
  (2S,6S)-2,6-diaminopimelate = meso-2,6-diaminopimelate
- LysX, LysW-2-aminoadipate ligase (COG0189; EC 6.3.2.43): BCI_RS02390 (WP_011520652.1, 317 aa)
  [amino-group carrier protein]-C-terminal-L-glutamate + L-2-aminoadipate + ATP = [amino-group carrier protein]-C-terminal-N-(1,4-dicarboxybutan-1-yl)-L-glutamine + ADP + phosphate + H(+)
Not found in this genome: MetL1 (COG0527), Asd (COG0136), DapA (COG0329), DapB (COG0289), DapD (COG2171), AbgB (COG1473), LysA (COG0019), ARO8 (COG1167), Lys2b (COG3320), Saccharopine reductase (COG1748)

Pathway or system: Lysine biosynthesis.
